diacylglycerol and triacylglycerol biosynthesis

Organism: Oryza glaberrima
Source: OglaberrimaCyc enzyme list, placed on PMN pathways by enzyme name (computationally predicted pathway/genome database)

Reactions in order:
1. an acyl-CoA + sn-glycerol 3-phosphate => a 2-lysophosphatidate + coenzyme A (EC 2.3.1.15; RXN-1381)
   enzyme: acyl-CoA:sn-glycerol-3-phosphate 1-O-acyltransferase, encoded by ORGLA01G0105400, ORGLA01G0086800, ORGLA12G0139400, ORGLA11G0183100, ORGLA10G0148400, ORGLA10G0135700, ORGLA03G0367400, ORGLA10G0084500, ORGLA03G0302200, ORGLA08G0014800, ORGLA07G0196500, ORGLA03G0047200, ORGLA02G0131500, ORGLA02G0009700, ORGLA01G0315000, ORGLA05G0160700, ORGLA05G0165400, ORGLA05G0103100, ORGLA05G0103600, ORGLA05G0086200, ORGLA01G0191500, ORGLA01G0115700, ORGLA07G0238900
2. an acyl-CoA + a 2-lysophosphatidate => a phosphatidate + coenzyme A (EC 2.3.1.51; RXN-1623)
   enzyme: acyl-CoA:1-acyl-sn-glycerol-3-phosphate 2-O-acyltransferase, encoded by ORGLA04G0229700, ORGLA11G0171100, ORGLA09G0131600, ORGLA05G0191200, ORGLA01G0271600
3. H2O + a phosphatidate => phosphate + a 1,2-diacyl-sn-glycerol (EC 3.1.3.4; PHOSPHATIDATE-PHOSPHATASE-RXN)
   enzyme: phosphatidate phosphatase, encoded by ORGLA01G0021700, ORGLA03G0346900, ORGLA08G0107100, ORGLA08G0107200, ORGLA03G0129400, ORGLA02G0252000, ORGLA02G0230900, ORGLA05G0213600, ORGLA05G0168500, ORGLA11G0221400, ORGLA01G0225200, ORGLA01G0210200
   follows step 4
4. CTP + a 1,2-diacyl-sn-glycerol => CDP + a phosphatidate + H+ (EC 2.7.1.174; RXN-12959)
   no enzyme is linked to this step in the database
5. 2 1,2-diacyl-sn-glycerol <=> a triacyl-sn-glycerol + a 2-acylglycerol (EC 2.3.1; RXN-12383)
   no enzyme is linked to this step in the database
   follows step 3
6. a phosphatidylcholine + a 1,2-diacyl-sn-glycerol => a triacyl-sn-glycerol + a 2-lysophosphatidylcholine (EC 2.3.1.158; RXN-1641)
   enzyme: Phospholipid:diacylglycerol acyltransferase, encoded by ORGLA09G0091000, ORGLA02G0322600
   follows step 3
7. a 1,2-diacyl-sn-glycerol + an acyl-CoA => a triacyl-sn-glycerol + coenzyme A (EC 2.3.1.20; DIACYLGLYCEROL-O-ACYLTRANSFERASE-RXN)
   enzyme: acyl-CoA:diacylglycerol acyltransferase, encoded by ORGLA09G0123600, ORGLA02G0255900, ORGLA06G0154800, ORGLA06G0117900, ORGLA05G0218200, ORGLA01G0217900, ORGLA05G0056400, ORGLA05G0023900
   follows step 3

Genes (50): ORGLA01G0105400, ORGLA01G0086800, ORGLA12G0139400, ORGLA11G0183100, ORGLA10G0148400, ORGLA10G0135700, ORGLA03G0367400, ORGLA10G0084500, ORGLA03G0302200, ORGLA08G0014800, ORGLA07G0196500, ORGLA03G0047200, ORGLA02G0131500, ORGLA02G0009700, ORGLA01G0315000, ORGLA05G0160700, ORGLA05G0165400, ORGLA05G0103100, ORGLA05G0103600, ORGLA05G0086200, ORGLA01G0191500, ORGLA01G0115700, ORGLA07G0238900, ORGLA04G0229700, ORGLA11G0171100, ORGLA09G0131600, ORGLA05G0191200, ORGLA01G0271600, ORGLA01G0021700, ORGLA03G0346900, ORGLA08G0107100, ORGLA08G0107200, ORGLA03G0129400, ORGLA02G0252000, ORGLA02G0230900, ORGLA05G0213600, ORGLA05G0168500, ORGLA11G0221400, ORGLA01G0225200, ORGLA01G0210200, ORGLA09G0091000, ORGLA02G0322600, ORGLA09G0123600, ORGLA02G0255900, ORGLA06G0154800, ORGLA06G0117900, ORGLA05G0218200, ORGLA01G0217900, ORGLA05G0056400, ORGLA05G0023900

Identifier: TRIGLSYN-PWY
Synonyms: triglyceride biosynthesis; Kennedy pathway; TAG biosynthesis
Pathway class: Fatty Acid and Lipid Biosynthesis
Linked pathways: a triacyl-sn-glycerol -> triacylglycerol degradation
Evidence in the reference record: experimental
References: PMID 22910056, 16135509, 2542283, 19150427

Summary (from the reference record of this pathway):
Triacylglycerol (TAG) is the major lipid reserve in plants and animals. The assembly of TAG occurs in the endoplasmic reticulum (ER). Four consecutive reactions are catalyzed by ER membrane bound enzymes. The two intermediates, phosphatidate and 1,2-diacylglycerol, are also substrates for the synthesis of membrane lipids glycosylglycerides and phosphoglycerides. Thus, the last step in the pathway, catalyzed by diacylglycerol acyltransferase, is the only dedicated step in triacylglycerol synthesis. The traditional Kennedy pathway does not include the reaction (EC 2.3.1.158, phospholipid:diacylglycerol acyltransferase, PDAT) where phospholipid is utilized as the acyl donor in TAG formation. The role of the PDAT route in TAG biosynthesis was clearly shown in yeast[PMID 10829075]. PDAT activity in plants was demonstrated in a few oil seed plants including caster bean[PMID 10829075]. The caster bean seeds have a high content of ricinoleat in the seed oil. Ricinoleat and other unusual fatty acids are modified from acyl groups linked to phospholipids, and transferred to TAG afterwards. PDAT was proposed playing an important role in the last step. However, the contribution of PDAT to TAG biosynthesis in other plants is not clear. Overexpressing or knockout of the Arabidopsis PDAT had no effect on TAG biosynthesis[PMID 15247387, 15907694]. The constitution of different species of saturated and unsaturated fatty acids at the sn-1, sn-2, and sn-3 positions of the glycerol backbone varies among different plants, and is determined by substrate specificities of the three acyltransferases involved in this pathway. The composition of distinct fatty acids in TAG determines the quality and property of lipids of different plants, and also contributes to cold temperature sensitivity of different plants.
